Pathway: alpha-Linolenic acid metabolism - Streptantibioticus cattleyicolor NRRL 8057 = DSM 46488
KEGG pathway sct00592
Organism: Streptantibioticus cattleyicolor NRRL 8057 = DSM 46488 (Prokaryotes > Bacteria > Actinomycetota > Streptantibioticus)
Projected from a reference pathway through KEGG orthologs, so not all of it need apply to this organism.
Class: Metabolism > Lipid metabolism

## Reactions
- OPC8-CoA => trans-2-Enoyl-OPC8-CoA. OPC8-CoA + FAD <=> trans-2-Enoyl-OPC8-CoA + FADH2 (R07888, EC 1.3.3.6). Catalysed by acyl-CoA oxidase: SCAT_p1214.
- 3-Oxo-OPC8-CoA => OPC6-CoA. OPC6-CoA + Acetyl-CoA <=> CoA + 3-Oxo-OPC8-CoA (R07891, EC 2.3.1.16). Catalysed by acetyl-CoA acyltransferase: phaA (SCAT_1443), paaJ (SCAT_4684), pcaF (SCAT_5622).
- OPC6-CoA => trans-2-Enoyl-OPC6-CoA. OPC6-CoA + FAD <=> trans-2-Enoyl-OPC6-CoA + FADH2 (R07892, EC 1.3.3.6). Catalysed by acyl-CoA oxidase: SCAT_p1214.
- 3-Oxo-OPC6-CoA => OPC4-CoA. OPC4-CoA + Acetyl-CoA <=> CoA + 3-Oxo-OPC6-CoA (R07895, EC 2.3.1.16). Catalysed by acetyl-CoA acyltransferase: phaA, paaJ, pcaF.
- OPC4-CoA => trans-2-Enoyl-OPC4-CoA. OPC4-CoA + FAD <=> trans-2-Enoyl-OPC4-CoA + FADH2 (R07896, EC 1.3.3.6). Catalysed by acyl-CoA oxidase: SCAT_p1214.
- 3-Oxo-OPC4-CoA => (+)-7-Isojasmonic acid CoA. (+)-7-Isojasmonic acid CoA + Acetyl-CoA <=> CoA + 3-Oxo-OPC4-CoA (R07899, EC 2.3.1.16). Catalysed by acetyl-CoA acyltransferase: phaA, paaJ, pcaF.
